# External stimuli response

Organism: Cucumis sativus L.
Source: MapMan bin assignment (PLAZA 5.0)

External stimuli response > light (57):
CsaV3_3G020750, CsaV3_2G007370, CsaV3_3G050020, CsaV3_4G032110, CsaV3_2G031960, CsaV3_7G026520, CsaV3_2G010730, CsaV3_7G002530, CsaV3_6G036060, CsaV3_3G046930, CsaV3_7G024490, CsaV3_3G039100, CsaV3_5G033600, CsaV3_3G037250, CsaV3_1G003910, CsaV3_2G025890, CsaV3_5G032360, CsaV3_3G015900, CsaV3_6G016480, CsaV3_3G012420, CsaV3_3G047490, CsaV3_1G006650, CsaV3_6G009940, CsaV3_6G036080, CsaV3_3G028610,
CsaV3_1G000190, CsaV3_4G035310, CsaV3_2G008460, CsaV3_5G018750, CsaV3_6G014970, CsaV3_3G039500, CsaV3_4G000750, CsaV3_4G007320, CsaV3_3G034800, CsaV3_6G040680, CsaV3_3G015190, CsaV3_6G005020, CsaV3_1G032360, CsaV3_5G002160, CsaV3_1G005380, CsaV3_1G045940, CsaV3_4G007290, CsaV3_7G025510, CsaV3_4G007310, CsaV3_5G014370, CsaV3_6G021920, CsaV3_3G046530, CsaV3_6G015450, CsaV3_2G014750, CsaV3_1G032770,
CsaV3_5G032620, CsaV3_4G025130, CsaV3_1G009880, CsaV3_7G000080, CsaV3_4G030770, CsaV3_6G036100, CsaV3_7G002270

External stimuli response > symbiont (33):
- CsaV3_1G000850
- CsaV3_1G003450
- CsaV3_1G007250
- CsaV3_1G045780
- CsaV3_2G016960
- CsaV3_2G033970
- CsaV3_3G001050
- CsaV3_3G009290
- CsaV3_3G012690
- CsaV3_3G012700
- CsaV3_3G040530
- CsaV3_3G041840
- CsaV3_3G045920
- CsaV3_4G002550
- CsaV3_4G006840
- CsaV3_4G012210
- CsaV3_4G017490
- CsaV3_4G037270
- CsaV3_5G001400
- CsaV3_5G028670
- CsaV3_5G029810
- CsaV3_5G030100
- CsaV3_5G030110
- CsaV3_5G037330
- CsaV3_5G038270
- CsaV3_6G003620
- CsaV3_6G004640
- CsaV3_6G007530
- CsaV3_6G042540
- CsaV3_6G042580
- CsaV3_6G044780
- CsaV3_7G029990
- CsaV3_7G034480

External stimuli response > virus (20):
- CsaV3_1G010880
- CsaV3_1G016990
- CsaV3_1G017000
- CsaV3_2G009940
- CsaV3_2G012430
- CsaV3_2G028620
- CsaV3_3G011720
- CsaV3_3G028350
- CsaV3_3G049460
- CsaV3_3G049480
- CsaV3_5G012610
- CsaV3_5G012810
- CsaV3_5G023970
- CsaV3_5G024180
- CsaV3_5G028090
- CsaV3_5G035820
- CsaV3_5G037060
- CsaV3_6G006320
- CsaV3_7G006540
- CsaV3_7G007790

External stimuli response > multi-stress (2):
CsaV3_3G014620, CsaV3_7G029110

External stimuli response > carbon dioxide (4):
- CsaV3_7G008840
- CsaV3_1G001590
- CsaV3_6G048590
- CsaV3_3G042380

External stimuli response > gravity (19):
- CsaV3_1G041200
- CsaV3_2G016750
- CsaV3_2G030520
- CsaV3_3G026890
- CsaV3_3G030780
- CsaV3_3G035280
- CsaV3_4G003020
- CsaV3_4G013520
- CsaV3_5G025060
- CsaV3_5G028860
- CsaV3_5G034470
- CsaV3_6G006840
- CsaV3_6G008130
- CsaV3_6G029680
- CsaV3_6G030800
- CsaV3_6G044080
- CsaV3_6G044670
- CsaV3_7G024790
- CsaV3_7G034300

External stimuli response > temperature (20):
- CsaV3_3G027730
- CsaV3_5G023160
- CsaV3_5G015660
- CsaV3_5G003250
- CsaV3_3G000760
- CsaV3_3G001500
- CsaV3_7G000900
- CsaV3_5G005890
- CsaV3_2G014060
- CsaV3_5G038390
- CsaV3_3G015190
- CsaV3_1G009900
- CsaV3_4G007620
- CsaV3_6G052070
- CsaV3_4G036670
- CsaV3_1G032770
- CsaV3_3G026720
- CsaV3_4G008000
- CsaV3_3G016760
- CsaV3_1G005900

External stimuli response > drought (2):
- CsaV3_1G006370
- CsaV3_3G046890

External stimuli response > salinity (13):
CsaV3_1G031060, CsaV3_1G034110, CsaV3_2G025590, CsaV3_2G030480, CsaV3_3G019930, CsaV3_3G020850, CsaV3_3G021680, CsaV3_5G017250, CsaV3_5G024130, CsaV3_5G028350, CsaV3_6G009740, CsaV3_7G002390, CsaV3_7G002400

External stimuli response > toxic compounds (16):
CsaV3_2G002940, CsaV3_2G015960, CsaV3_3G006310, CsaV3_3G034920, CsaV3_3G035330, CsaV3_3G035350, CsaV3_3G035360, CsaV3_5G006450, CsaV3_6G003650, CsaV3_6G007500, CsaV3_6G007510, CsaV3_6G040080, CsaV3_6G047260, CsaV3_6G047570, CsaV3_6G052230, CsaV3_6G052240

External stimuli response > damage (3):
CsaV3_2G017570 CsaV3_3G031210 CsaV3_UNG227850

External stimuli response > pathogen (103):
CsaV3_6G012760, CsaV3_4G030820, CsaV3_5G037820, CsaV3_4G030710, CsaV3_2G004870, CsaV3_1G038390, CsaV3_2G004400, CsaV3_2G001140, CsaV3_4G025040, CsaV3_6G016790, CsaV3_6G007940, CsaV3_2G008640, CsaV3_6G035810, CsaV3_3G041210, CsaV3_5G013040, CsaV3_4G037140, CsaV3_1G030140, CsaV3_1G004720, CsaV3_4G004920, CsaV3_2G019810, CsaV3_1G038520, CsaV3_2G004940, CsaV3_1G038570, CsaV3_1G038360, CsaV3_3G041230,
CsaV3_3G023120, CsaV3_UNG039210, CsaV3_5G025850, CsaV3_UNG029160, CsaV3_7G006290, CsaV3_1G041090, CsaV3_5G039700, CsaV3_1G038380, CsaV3_7G003380, CsaV3_1G001870, CsaV3_7G026140, CsaV3_1G031390, CsaV3_4G005640, CsaV3_1G038580, CsaV3_5G037810, CsaV3_2G006890, CsaV3_4G009310, CsaV3_1G038350, CsaV3_6G051540, CsaV3_4G010610, CsaV3_6G016800, CsaV3_4G029060, CsaV3_3G040130, CsaV3_3G035410, CsaV3_2G005210,
CsaV3_2G008390, CsaV3_4G029660, CsaV3_2G035850, CsaV3_4G034000, CsaV3_2G005050, CsaV3_5G036870, CsaV3_5G026710, CsaV3_6G031680, CsaV3_5G006410, CsaV3_UNG037200, CsaV3_1G006760, CsaV3_3G014260, CsaV3_UNG029150, CsaV3_6G003360, CsaV3_2G010830, CsaV3_2G033650, CsaV3_UNG025150, CsaV3_2G005270, CsaV3_3G017540, CsaV3_7G001750, CsaV3_2G005040, CsaV3_3G044510, CsaV3_6G048570, CsaV3_UNG037190, CsaV3_6G002890,
CsaV3_3G042050, CsaV3_6G036600, CsaV3_2G005290, CsaV3_1G038400, CsaV3_2G034210, CsaV3_3G040160, CsaV3_2G003870, CsaV3_1G002640, CsaV3_1G038540, CsaV3_UNG027150, CsaV3_3G047160, CsaV3_1G038550, CsaV3_2G003860, CsaV3_UNG181390, CsaV3_6G043030, CsaV3_2G005060, CsaV3_2G009690, CsaV3_2G004890, CsaV3_1G038370, CsaV3_5G013030, CsaV3_3G010840, CsaV3_1G034300, CsaV3_5G013020, CsaV3_1G001770, CsaV3_5G039760,
CsaV3_3G033350, CsaV3_1G012630, CsaV3_5G036860

Identifier: 26
Child terms with annotated genes: External stimuli response > light (57); External stimuli response > symbiont (33); External stimuli response > virus (20); External stimuli response > multi-stress (2); External stimuli response > carbon dioxide (4); External stimuli response > gravity (19); External stimuli response > temperature (20); External stimuli response > drought (2); External stimuli response > salinity (13); External stimuli response > toxic compounds (16); External stimuli response > damage (3); External stimuli response > pathogen (103)
